AGORA2 Shewanella woodyi ATCC 51908: Lipopolysaccharide biosynthesis
Organism: Shewanella woodyi ATCC 51908
30 reactions and 14 genes.

1. 3-deoxy-D-manno-octulosonic-acid 8-phosphate synthease, reversible, EC 2.5.1.55
   D-Arabinose 5-phosphate + H2O + Phosphoenolpyruvate <-> 3-Deoxy-D-manno-octulosonate 8-phosphate + phosphate  (cytosol)
   Genes: Shewanella_woodyi_ATCC_51908__.RAST.CDS.3886

2. 3-deoxy-manno-octulosonate-8-phosphatase, EC 3.1.3.45
   H2O + 3-Deoxy-D-manno-octulosonate 8-phosphate -> 3-Deoxy-D-manno-2-octulosonate + phosphate  (cytosol)
   Genes: Shewanella_woodyi_ATCC_51908__.RAST.CDS.4467

3. 3-deoxy-manno-octulosonate cytidylyltransferase, EC 2.7.7.38
   CTP + 3-Deoxy-D-manno-2-octulosonate -> CMP-3-deoxy-D-manno-octulosonate + Diphosphate  (cytosol)
   Genes: Shewanella_woodyi_ATCC_51908__.RAST.CDS.2316

4. 3-deoxy-D-manno-octulosonic acid transferase, EC 2.4.99.13
   CMP-3-deoxy-D-manno-octulosonate + KDO-lipid IV(A) <-> CMP + H+ + KDO(2)-lipid IV(A)  (cytosol)

5. Endotoxin Synthesis (lauroyl transferase), EC 2.3.1.-
   Dodecanoyl-ACP (n-C12:0ACP) + KDO(2)-lipid IV(A) -> acyl carrier protein + KDO(2)-lipid IV(A) with laurate  (cytosol)
   Genes: Shewanella_woodyi_ATCC_51908__.RAST.CDS.820 or Shewanella_woodyi_ATCC_51908__.RAST.CDS.2196

6. Endotoxin Synthesis (myristoyl transferase), EC 2.3.1.-
   KDO(2)-lipid IV(A) with laurate + Myristoyl-ACP (n-C14:0ACP) -> acyl carrier protein + KDO(2)-lipid (A)  (cytosol)

7. heptosyltransferase I (LPS core synthesis), EC 2.4.1.-
   ADP-L-glycero-D-manno-heptose + KDO(2)-lipid (A) -> ADP + H+ + heptosyl-kdo2-lipidA  (cytosol)

8. heptosyltransferase II (LPS core synthesis), EC 2.4.1.-
   ADP-L-glycero-D-manno-heptose + heptosyl-kdo2-lipidA -> ADP + H+ + heptosyl-heptosyl-kdo2-lipidA  (cytosol)
   Genes: Shewanella_woodyi_ATCC_51908__.RAST.CDS.78

9. LPS heptose kinase I (LPS core synthesis), EC 2.7.1.166
   ATP + heptosyl-heptosyl-kdo2-lipidA -> ADP + H+ + phospho-heptosyl-heptosyl-kdo2-lipidA  (cytosol)

10. heptosyltransferase III (LPS core synthesis), EC 2.4.1.-
   ADP-L-glycero-D-manno-heptose + phospho-heptosyl-heptosyl-kdo2-lipidA -> ADP + H+ + heptosyl-phospho-heptosyl-heptosyl-kdo2-lipidA  (cytosol)

11. LPS heptose kinase II (LPS core synthesis), EC 2.7.1.167
   ATP + heptosyl-phospho-heptosyl-heptosyl-kdo2-lipidA -> ADP + H+ + phospho-heptosyl-phospho-heptosyl-heptosyl-kdo2-lipidA  (cytosol)

12. 3-deoxy-D-manno-octulosonic acid transferase III (LPS core biosynthesis), EC 2.4.99.12
   CMP-3-deoxy-D-manno-octulosonate + phospho-heptosyl-phospho-heptosyl-heptosyl-kdo2-lipidA -> CMP + H+ + kdo-phospho-heptosyl-phospho-heptosyl-heptosyl-kdo2-lipidA  (cytosol)

13. rhamnosyltransferase I (LPS core biosynthesis), EC 2.4.1.-
   dTDP-L-rhamnose + kdo-phospho-heptosyl-phospho-heptosyl-heptosyl-kdo2-lipidA -> dTDP + H+ + inner core oligosaccharide lipid A (E coli)  (cytosol)

14. glucosyltransferase I (LPS core synthesis), EC 2.4.1.-
   inner core oligosaccharide lipid A (E coli) + UDPglucose -> glucosyl-inner core oligosaccharide lipid A + H+ + UDP  (cytosol)

15. galactosyltransferase I (LPS core synthesis), EC 2.4.1.-
   glucosyl-inner core oligosaccharide lipid A + UDPglucose -> galactosyl-glucosyl-inner core oligosaccharide lipid A + H+ + UDP  (cytosol)

16. glucosyltransferase II (LPS core synthesis), EC 2.4.1.-
   galactosyl-glucosyl-inner core oligosaccharide lipid A + UDPglucose -> glucosyl-galactosyl-glucosyl-inner core oligosaccharide lipid A + H+ + UDP  (cytosol)

17. glucosyltransferase III (LPS core synthesis), EC 2.4.1.-
   glucosyl-galactosyl-glucosyl-inner core oligosaccharide lipid A + UDPglucose -> glucosyl-glucosyl-galactosyl-glucosyl-inner core oligosaccharide lipid A + H+ + UDP  (cytosol)

18. heptosyltransferase IV (LPS core synthesis), EC 2.4.1.56
   ADP-L-glycero-D-manno-heptose + glucosyl-glucosyl-galactosyl-glucosyl-inner core oligosaccharide lipid A -> ADP + core oligosaccharide lipid A + H+  (cytosol)

19. 3-deoxy-D-manno-octulosonic acid transferase, EC 2.4.99.12
   CMP-3-deoxy-D-manno-octulosonate + 2,3,23-Tetrakis(beta-hydroxymyristoyl)-D-glucosaminyl-1,6-beta-D-glucosamine 1,4-bisphosphate -> CMP + H+ + KDO-lipid IV(A)  (cytosol)

20. sedoheptulose 7-phosphate isomerase (reversible), EC 5.3.1.-
   Sedoheptulose 7-phosphate <-> D-Glycero-D-manno-heptose 7-phosphate  (cytosol)

21. D-glycero-D-manno-heptose 7-phosphate kinase, EC 2.7.1.167, 2.7.7.70
   ATP + D-Glycero-D-manno-heptose 7-phosphate -> ADP + D-Glycero-D-manno-heptose 1,7-bisphosphate + H+  (cytosol)

22. D-glycero-D-manno-heptose 1,7-bisphosphate phosphatase, EC 3.1.3.82, 3.1.3.83
   D-Glycero-D-manno-heptose 1,7-bisphosphate + H2O -> D-Glycero-D-manno-heptose 1-phosphate + phosphate  (cytosol)
   Genes: Shewanella_woodyi_ATCC_51908__.RAST.CDS.2971

23. D-glycero-D-manno-hepose 1-phosphate adenyltransferase, EC 2.7.1.167, 2.7.7.70
   ATP + D-Glycero-D-manno-heptose 1-phosphate + H+ -> ADP-D-glycero-D-manno-heptose + Diphosphate  (cytosol)

24. ADP-D-glycero-D-manno-heptose epimerase, EC 5.1.3.20
   ADP-D-glycero-D-manno-heptose -> ADP-L-glycero-D-manno-heptose  (cytosol)

25. dTDP-4-dehydrorhamnose reductase, reversible, EC 1.1.1.133
   dTDP-4-dehydro-6-deoxy-L-mannose(2-) + H+ + NADPH <-> dTDP-L-rhamnose + NADP+  (cytosol)
   Genes: Shewanella_woodyi_ATCC_51908__.RAST.CDS.627 or Shewanella_woodyi_ATCC_51908__.RAST.CDS.1794

26. UDP-3-O-acetylglucosamine deacetylase, EC 3.5.1.108
   H2O + UDP-3-O-(3-hydroxytetradecanoyl)-N-acetylglucosamine -> Acetate + UDP-3-O-(3-hydroxytetradecanoyl)-D-glucosamine  (cytosol)
   Genes: Shewanella_woodyi_ATCC_51908__.RAST.CDS.4782

27. UDP-3-O-(3-hydroxymyristoyl)glucosamine acyltransferase, EC 2.3.1.191
   (R)-3-Hydroxytetradecanoyl-[acyl-carrier protein] + UDP-3-O-(3-hydroxytetradecanoyl)-D-glucosamine -> acyl carrier protein + H+ + UDP-2,3-bis(3-hydroxytetradecanoyl)glucosamine  (cytosol)
   Genes: Shewanella_woodyi_ATCC_51908__.RAST.CDS.3453

28. Lipid A disaccaride synthase, EC 2.4.1.182
   2,3-Bis(3-hydroxytetradecanoyl)-beta-D-glucosaminyl 1-phosphate + UDP-2,3-bis(3-hydroxytetradecanoyl)glucosamine -> H+ + Lipid A Disaccharide + UDP  (cytosol)
   Genes: Shewanella_woodyi_ATCC_51908__.RAST.CDS.3450

29. Tetraacyldisaccharide 4kinase, EC 2.7.1.130
   ATP + Lipid A Disaccharide -> ADP + H+ + 2,3,23-Tetrakis(beta-hydroxymyristoyl)-D-glucosaminyl-1,6-beta-D-glucosamine 1,4-bisphosphate  (cytosol)
   Genes: Shewanella_woodyi_ATCC_51908__.RAST.CDS.1934

30. UDP-sugar hydrolase, EC 3.6.1.45
   H2O + UDP-2,3-bis(3-hydroxytetradecanoyl)glucosamine -> 2 H+ + 2,3-Bis(3-hydroxytetradecanoyl)-beta-D-glucosaminyl 1-phosphate + UMP  (cytosol)
   Genes: Shewanella_woodyi_ATCC_51908__.RAST.CDS.3294

Genes: Shewanella_woodyi_ATCC_51908__.RAST.CDS.820, Shewanella_woodyi_ATCC_51908__.RAST.CDS.2196, Shewanella_woodyi_ATCC_51908__.RAST.CDS.2971, Shewanella_woodyi_ATCC_51908__.RAST.CDS.78, Shewanella_woodyi_ATCC_51908__.RAST.CDS.2316, Shewanella_woodyi_ATCC_51908__.RAST.CDS.4467, Shewanella_woodyi_ATCC_51908__.RAST.CDS.3886, Shewanella_woodyi_ATCC_51908__.RAST.CDS.3450, Shewanella_woodyi_ATCC_51908__.RAST.CDS.627, Shewanella_woodyi_ATCC_51908__.RAST.CDS.1794, Shewanella_woodyi_ATCC_51908__.RAST.CDS.1934, Shewanella_woodyi_ATCC_51908__.RAST.CDS.3453, Shewanella_woodyi_ATCC_51908__.RAST.CDS.4782, Shewanella_woodyi_ATCC_51908__.RAST.CDS.3294